Nitrotoluene degradation - Rugosibacter aromaticivorans
KEGG pathway rbu00633
Organism: Rugosibacter aromaticivorans (Prokaryotes > Bacteria > Betaproteobacteria > Rugosibacter)
Derived from the reference map by orthology, which does not show that the pathway is active here.
Class: Metabolism > Xenobiotics biodegradation and metabolism

## Reactions
Trinitrotoluene => 4-Hydroxylamino-2,6-dinitrotoluene. Trinitrotoluene + 2 NADPH + 2 H+ <=> 4-Hydroxylamino-2,6-dinitrotoluene + 2 NADP+ + H2O (R08014, EC 1.-.-.-). Catalysed by N-ethylmaleimide reductase: PG1C_08190.
Trinitrotoluene => 4-Hydroxylamino-2,6-dinitrotoluene. Trinitrotoluene + 2 NADH + 2 H+ <=> 4-Hydroxylamino-2,6-dinitrotoluene + 2 NAD+ + H2O (R08017, EC 1.-.-.-). Catalysed by N-ethylmaleimide reductase: PG1C_08190.
Trinitrotoluene => 2-Hydroxylamino-4,6-dinitrotoluene. Trinitrotoluene + 2 NADH + 2 H+ <=> 2-Hydroxylamino-4,6-dinitrotoluene + 2 NAD+ + H2O (R08042, EC 1.-.-.-). Catalysed by N-ethylmaleimide reductase: PG1C_08190.
2,4-Dinitrotoluene => 4-Methyl-5-nitrocatechol. 2,4-Dinitrotoluene + NADH + Oxygen + H+ <=> 4-Methyl-5-nitrocatechol + NAD+ + Nitrite (R09233, EC 1.14.12.24). Catalysed by naphthalene 1,2-dioxygenase subunit alpha: PG1C_04275, PG1C_06465.
